Pathway: Styrene degradation - Streptomyces vinaceus
KEGG pathway svn00643
Organism: Streptomyces vinaceus (Prokaryotes > Bacteria > Actinomycetota > Streptomyces)
Derived from the reference map by orthology, which does not show that the pathway is active here.
Class: Metabolism > Xenobiotics biodegradation and metabolism

[Reactions]
* Homogentisate => 4-Maleylacetoacetate. Homogentisate + Oxygen <=> 4-Maleylacetoacetate (R02519, EC 1.13.11.5). Catalysed by homogentisate 1,2-dioxygenase: CP980_26190.
* 4-Fumarylacetoacetate => Fumarate + Acetoacetate. Acetoacetate + Fumarate <=> 4-Fumarylacetoacetate + H2O (R01364, EC 3.7.1.2). Catalysed by fumarylacetoacetase: fahA (CP980_14275).
* Acrylamide => Acrylic acid. Acrylic acid + Ammonia <=> Acrylamide + H2O (R05551, EC 3.5.1.4). Catalysed by amidase: CP980_00795, CP980_05035.
* 2-Phenylacetamide => Phenylacetic acid. 2-Phenylacetamide + H2O <=> Phenylacetic acid + Ammonia (R02540, EC 3.5.1.4). Catalysed by amidase: CP980_00795, CP980_05035.
* Phenylacetonitrile => Phenylacetic acid. Phenylacetonitrile + 2 H2O <=> Phenylacetic acid + Ammonia (R07855, EC 3.5.5.1). Catalysed by nitrilase: CP980_30480.
